KDO(2)-lipid A biosynthesis in Pseudomonas abietaniphila

Class: Glycolipid biosynthesis. Proteins placed by automatic annotation (unreviewed entries).

Sub-pathway: KDO(2)-lipid A from CMP-3-deoxy-D-manno-octulosonate and lipid IV(A)
Step 3 of 4: Kdo2-lipid IVA acyltransferase (EC 2.3.1.241). Genes: lpxL (SAMN05216605_10531, A0A1G8AET3)
  an alpha-Kdo-(2->4)-alpha-Kdo-(2->6)-lipid IVA + a fatty acyl-[ACP] = an alpha-Kdo-(2->4)-alpha-Kdo-(2->6)-(acyl)-lipid IVA + holo-[ACP] [RHEA:69396]

Not placed at a step:
Other members. Genes: acpP (SAMN05216605_11973, A0A1G8PRT4)
